Clusters of the STRING functional association network
Organism: Bacillus acidicola
Each line gives the genes, then the name.

GCA_001636425_00292; GCA_001636425_00293; GCA_001636425_03856; GCA_001636425_03857; GCA_001636425_03858; GCA_001636425_04545 -> ABC 3 transport family, and Zinc-uptake complex component A periplasmic
GCA_001636425_01899; GCA_001636425_01903; GCA_001636425_01904; GCA_001636425_01905; GCA_001636425_01906; GCA_001636425_01907; GCA_001636425_01908; GCA_001636425_01909; GCA_001636425_01910; GCA_001636425_01911; GCA_001636425_01912; GCA_001636425_02039; GCA_001636425_02854; GCA_001636425_02855; GCA_001636425_02856; GCA_001636425_03226; GCA_001636425_03227; GCA_001636425_03228; GCA_001636425_03444; GCA_001636425_03445; GCA_001636425_03446; GCA_001636425_03447 -> Mostly uncharacterized, incl. BioY family, and Cobalt transport protein
GCA_001636425_02039; GCA_001636425_02854; GCA_001636425_02855; GCA_001636425_02856; GCA_001636425_03226; GCA_001636425_03227; GCA_001636425_03228; GCA_001636425_03444; GCA_001636425_03445; GCA_001636425_03446; GCA_001636425_03447 -> Mixed, incl. BioY family, and Translocase
GCA_001636425_02039; GCA_001636425_03444; GCA_001636425_03445; GCA_001636425_03446; GCA_001636425_03447 -> Mixed, incl. Cobalt transport protein, and tRNA pseudouridine synthesis
GCA_001636425_01903; GCA_001636425_01904; GCA_001636425_01905; GCA_001636425_01906; GCA_001636425_01907; GCA_001636425_01908; GCA_001636425_01909; GCA_001636425_01910; GCA_001636425_01911; GCA_001636425_01912 -> Mixed, incl. Domain of unknown function (DUF4430), and Cobalt transport protein
GCA_001636425_01904; GCA_001636425_01905; GCA_001636425_01906; GCA_001636425_01907; GCA_001636425_01909 -> Domain of unknown function (DUF4430), and Cobalt transport protein
GCA_001636425_00390; GCA_001636425_01714; GCA_001636425_01715; GCA_001636425_01716; GCA_001636425_01717; GCA_001636425_01718; GCA_001636425_01719; GCA_001636425_01720; GCA_001636425_01721; GCA_001636425_01722; GCA_001636425_01723; GCA_001636425_01724; GCA_001636425_01726; GCA_001636425_01727; GCA_001636425_01728; GCA_001636425_03122 -> Mixed, incl. charged-tRNA amino acid modification, and Ribosomal small subunit biogenesis
GCA_001636425_01862; GCA_001636425_01863; GCA_001636425_01864; GCA_001636425_02351; GCA_001636425_03141; GCA_001636425_03142; GCA_001636425_03143; GCA_001636425_03144; GCA_001636425_03145; GCA_001636425_03146; GCA_001636425_03147; GCA_001636425_03148; GCA_001636425_03149; GCA_001636425_03150; GCA_001636425_03151 -> Mixed, incl. Organic phosphonate transport, and Threonine/Serine exporter, ThrE
GCA_001636425_02351; GCA_001636425_03141; GCA_001636425_03142; GCA_001636425_03143; GCA_001636425_03144; GCA_001636425_03145 -> Organic phosphonate transport, and 3-nucleotidase activity
GCA_001636425_00390; GCA_001636425_01715; GCA_001636425_01716; GCA_001636425_01717; GCA_001636425_01718; GCA_001636425_01719; GCA_001636425_01720; GCA_001636425_01721; GCA_001636425_01722; GCA_001636425_01723; GCA_001636425_01724 -> Mixed, incl. charged-tRNA amino acid modification, and rRNA methyltransferase activity
GCA_001636425_03146; GCA_001636425_03147; GCA_001636425_03148; GCA_001636425_03149; GCA_001636425_03150; GCA_001636425_03151 -> Mixed, incl. Threonine/Serine exporter, ThrE, and L-asparagine metabolic process
GCA_001636425_00683; GCA_001636425_01121; GCA_001636425_01122; GCA_001636425_01123; GCA_001636425_01124; GCA_001636425_01125; GCA_001636425_01791; GCA_001636425_02326; GCA_001636425_02327; GCA_001636425_04230 -> Mixed, incl. Cysteine-rich secretory protein family, and Chlorocyclohexane and chlorobenzene degradation
GCA_001636425_01121; GCA_001636425_01122; GCA_001636425_01123; GCA_001636425_01124; GCA_001636425_01125 -> Chlorocyclohexane and chlorobenzene degradation, and NADPH dehydrogenase activity
GCA_001636425_00683; GCA_001636425_01791; GCA_001636425_02326; GCA_001636425_02327; GCA_001636425_04230 -> Cysteine-rich secretory protein family, and Branched-chain amino acid transport
GCA_001636425_01717; GCA_001636425_01718; GCA_001636425_01719; GCA_001636425_01721; GCA_001636425_01722 -> Mixed, incl. Formyl transferase, and Peptidoglycan binding
GCA_001636425_00843; GCA_001636425_00844; GCA_001636425_00845; GCA_001636425_00857; GCA_001636425_00997; GCA_001636425_01255; GCA_001636425_01258; GCA_001636425_01365; GCA_001636425_01428; GCA_001636425_01513; GCA_001636425_01514; GCA_001636425_01896; GCA_001636425_01897; GCA_001636425_02017; GCA_001636425_02018; GCA_001636425_02408; GCA_001636425_02463; GCA_001636425_02633; GCA_001636425_02661; GCA_001636425_02731; GCA_001636425_02732; GCA_001636425_02776; GCA_001636425_03516; GCA_001636425_03517; GCA_001636425_03518; GCA_001636425_03609; GCA_001636425_03624; GCA_001636425_03625; GCA_001636425_03626; GCA_001636425_03741; GCA_001636425_04002; GCA_001636425_04045; GCA_001636425_04046; GCA_001636425_04067; GCA_001636425_04068; GCA_001636425_04069; GCA_001636425_04108; GCA_001636425_04143; GCA_001636425_04161; GCA_001636425_04162; GCA_001636425_04163; GCA_001636425_04685; GCA_001636425_04755; GCA_001636425_04781 -> Mostly uncharacterized, incl. Antibiotic metabolic process, and Phosphotransferase enzyme family
GCA_001636425_00843; GCA_001636425_00844; GCA_001636425_00845; GCA_001636425_00997; GCA_001636425_01255; GCA_001636425_01258; GCA_001636425_01365; GCA_001636425_01428; GCA_001636425_01513; GCA_001636425_01514; GCA_001636425_01896; GCA_001636425_01897; GCA_001636425_02408; GCA_001636425_02463; GCA_001636425_02661; GCA_001636425_02731; GCA_001636425_02732; GCA_001636425_02776; GCA_001636425_03516; GCA_001636425_03517; GCA_001636425_03518; GCA_001636425_03624; GCA_001636425_03625; GCA_001636425_03626; GCA_001636425_03741; GCA_001636425_04002; GCA_001636425_04045; GCA_001636425_04046; GCA_001636425_04067; GCA_001636425_04068; GCA_001636425_04069; GCA_001636425_04108; GCA_001636425_04143; GCA_001636425_04161; GCA_001636425_04162; GCA_001636425_04163; GCA_001636425_04685; GCA_001636425_04755; GCA_001636425_04781 -> Mixed, incl. Antibiotic metabolic process, and Phosphotransferase enzyme family
GCA_001636425_00843; GCA_001636425_00844; GCA_001636425_00845; GCA_001636425_00997; GCA_001636425_01255; GCA_001636425_01258; GCA_001636425_01365; GCA_001636425_01513; GCA_001636425_01514; GCA_001636425_01896; GCA_001636425_01897; GCA_001636425_02661; GCA_001636425_03516; GCA_001636425_03517; GCA_001636425_03518; GCA_001636425_03624; GCA_001636425_03625; GCA_001636425_03626; GCA_001636425_04002; GCA_001636425_04045; GCA_001636425_04046; GCA_001636425_04067; GCA_001636425_04068; GCA_001636425_04069; GCA_001636425_04143; GCA_001636425_04685; GCA_001636425_04755 -> Mostly uncharacterized, incl. Phosphotransferase enzyme family, and CTP salvage
GCA_001636425_00997; GCA_001636425_01255; GCA_001636425_01365; GCA_001636425_01513; GCA_001636425_01514; GCA_001636425_01896; GCA_001636425_01897; GCA_001636425_02661; GCA_001636425_03624; GCA_001636425_03625; GCA_001636425_03626; GCA_001636425_04002; GCA_001636425_04045; GCA_001636425_04046; GCA_001636425_04143; GCA_001636425_04685; GCA_001636425_04755 -> Mixed, incl. Phosphotransferase enzyme family, and CTP salvage
GCA_001636425_00997; GCA_001636425_01365; GCA_001636425_01896; GCA_001636425_01897; GCA_001636425_03624; GCA_001636425_03625; GCA_001636425_03626; GCA_001636425_04002; GCA_001636425_04045; GCA_001636425_04046; GCA_001636425_04755 -> Mixed, incl. Phosphotransferase enzyme family, and CTP salvage
GCA_001636425_01896; GCA_001636425_01897; GCA_001636425_04045; GCA_001636425_04046; GCA_001636425_04755 -> CTP salvage, and Phosphotransferase enzyme family
GCA_001636425_00843; GCA_001636425_00844; GCA_001636425_00845; GCA_001636425_01258; GCA_001636425_04067; GCA_001636425_04068; GCA_001636425_04069 -> Mixed, incl. Nitrogen utilization, and Tautomerase enzyme
GCA_001636425_01428; GCA_001636425_02408; GCA_001636425_02463; GCA_001636425_02731; GCA_001636425_02732; GCA_001636425_02776; GCA_001636425_03741; GCA_001636425_04108; GCA_001636425_04161; GCA_001636425_04162; GCA_001636425_04163; GCA_001636425_04781 -> Mixed, incl. Glycosyltransferase family 28 C-terminal domain, and N-acetyltransferase
GCA_001636425_02731; GCA_001636425_02732; GCA_001636425_02776; GCA_001636425_03741; GCA_001636425_04108 -> Glycosyltransferase family 28 C-terminal domain, and N-acetyltransferase
GCA_001636425_00857; GCA_001636425_02017; GCA_001636425_02018; GCA_001636425_02633; GCA_001636425_03609 -> Mixed, incl. Xenobiotic export from cell, and HNH nucleases
GCA_001636425_00715; GCA_001636425_00740; GCA_001636425_00741; GCA_001636425_00819; GCA_001636425_02014; GCA_001636425_02337; GCA_001636425_02431; GCA_001636425_02438; GCA_001636425_02529; GCA_001636425_03188; GCA_001636425_03206; GCA_001636425_03232; GCA_001636425_03549; GCA_001636425_03550; GCA_001636425_03551; GCA_001636425_03552; GCA_001636425_03554; GCA_001636425_03556; GCA_001636425_03558; GCA_001636425_03559; GCA_001636425_03560; GCA_001636425_03794; GCA_001636425_03848; GCA_001636425_03849; GCA_001636425_03850; GCA_001636425_03851; GCA_001636425_03852; GCA_001636425_03853; GCA_001636425_03912; GCA_001636425_04159; GCA_001636425_04160; GCA_001636425_04177; GCA_001636425_04210; GCA_001636425_04300; GCA_001636425_04401; GCA_001636425_04679; GCA_001636425_04800; GCA_001636425_04801; GCA_001636425_04893; GCA_001636425_04894 -> Mixed, incl. Serine-type endopeptidase activity, and Protein of unknown function (DUF1275)
GCA_001636425_00715; GCA_001636425_00740; GCA_001636425_00741; GCA_001636425_00819; GCA_001636425_02014; GCA_001636425_02337; GCA_001636425_02431; GCA_001636425_02438; GCA_001636425_02529; GCA_001636425_03188; GCA_001636425_03206; GCA_001636425_03232; GCA_001636425_03549; GCA_001636425_03550; GCA_001636425_03551; GCA_001636425_03552; GCA_001636425_03554; GCA_001636425_03556; GCA_001636425_03558; GCA_001636425_03559; GCA_001636425_03560; GCA_001636425_03794; GCA_001636425_03848; GCA_001636425_03849; GCA_001636425_03852; GCA_001636425_03912; GCA_001636425_04159; GCA_001636425_04160; GCA_001636425_04177; GCA_001636425_04210; GCA_001636425_04300; GCA_001636425_04401; GCA_001636425_04679; GCA_001636425_04893; GCA_001636425_04894 -> Mostly uncharacterized, incl. Pro-kumamolisin, activation domain, and Protein of unknown function (DUF1275)
GCA_001636425_00715; GCA_001636425_00740; GCA_001636425_00741; GCA_001636425_00819; GCA_001636425_02014; GCA_001636425_02337; GCA_001636425_02431; GCA_001636425_02438; GCA_001636425_02529; GCA_001636425_03188; GCA_001636425_03206; GCA_001636425_03232; GCA_001636425_03549; GCA_001636425_03550; GCA_001636425_03551; GCA_001636425_03552; GCA_001636425_03794; GCA_001636425_03848; GCA_001636425_03849; GCA_001636425_03852; GCA_001636425_03912; GCA_001636425_04159; GCA_001636425_04160; GCA_001636425_04177; GCA_001636425_04210; GCA_001636425_04300; GCA_001636425_04401; GCA_001636425_04679; GCA_001636425_04893; GCA_001636425_04894 -> Mixed, incl. Protein of unknown function (DUF1275), and Transition metal ion transport
GCA_001636425_00715; GCA_001636425_00819; GCA_001636425_02014; GCA_001636425_02337; GCA_001636425_02431; GCA_001636425_02438; GCA_001636425_03188; GCA_001636425_03206; GCA_001636425_03232; GCA_001636425_03549; GCA_001636425_03550; GCA_001636425_03551; GCA_001636425_03552; GCA_001636425_03794; GCA_001636425_03848; GCA_001636425_03849; GCA_001636425_03852; GCA_001636425_03912; GCA_001636425_04159; GCA_001636425_04160; GCA_001636425_04177; GCA_001636425_04210; GCA_001636425_04401; GCA_001636425_04679 -> Mixed, incl. Transition metal ion transport, and Repeat of Unknown Function (DUF347)
GCA_001636425_00715; GCA_001636425_00819; GCA_001636425_02014; GCA_001636425_02431; GCA_001636425_02438; GCA_001636425_03188; GCA_001636425_03206; GCA_001636425_03552; GCA_001636425_03794; GCA_001636425_03848; GCA_001636425_03849; GCA_001636425_03852; GCA_001636425_03912; GCA_001636425_04159; GCA_001636425_04160; GCA_001636425_04177; GCA_001636425_04210 -> Mixed, incl. Repeat of Unknown Function (DUF347) , and Phosphoesterase family
GCA_001636425_00715; GCA_001636425_00819; GCA_001636425_02431; GCA_001636425_02438; GCA_001636425_03188; GCA_001636425_03206; GCA_001636425_03552; GCA_001636425_03852; GCA_001636425_03912; GCA_001636425_04159; GCA_001636425_04160; GCA_001636425_04210 -> Mixed, incl. Repeat of Unknown Function (DUF347) , and Phosphoesterase family
GCA_001636425_00715; GCA_001636425_02431; GCA_001636425_02438; GCA_001636425_03552; GCA_001636425_03912 -> Mixed, incl. Permease for cytosine/purines, uracil, thiamine, allantoin, and Phosphoesterase family
GCA_001636425_00819; GCA_001636425_03206; GCA_001636425_03852; GCA_001636425_04159; GCA_001636425_04160; GCA_001636425_04210 -> Mixed, incl. Repeat of Unknown Function (DUF347) , and Fusaric acid resistance protein-like
GCA_001636425_03232; GCA_001636425_03549; GCA_001636425_03550; GCA_001636425_03551; GCA_001636425_04401 -> Mixed, incl. Protein flavinylation, and Protein of unknown function (DUF1275)
GCA_001636425_03554; GCA_001636425_03556; GCA_001636425_03558; GCA_001636425_03559; GCA_001636425_03560 -> Mixed, incl. Pro-kumamolisin, activation domain
GCA_001636425_03850; GCA_001636425_03851; GCA_001636425_03853; GCA_001636425_04800; GCA_001636425_04801 -> Mixed, incl. Protein of unknown function (DUF1003), and Dolichyl-phosphate-mannose-protein mannosyltransferase
GCA_001636425_00221; GCA_001636425_00222; GCA_001636425_00223; GCA_001636425_00680; GCA_001636425_00725; GCA_001636425_00729; GCA_001636425_00747; GCA_001636425_01181; GCA_001636425_01226; GCA_001636425_01346; GCA_001636425_01347; GCA_001636425_01348; GCA_001636425_01349; GCA_001636425_01391; GCA_001636425_01392; GCA_001636425_01861; GCA_001636425_01967; GCA_001636425_01987; GCA_001636425_02019; GCA_001636425_02430; GCA_001636425_02432; GCA_001636425_02433; GCA_001636425_02581; GCA_001636425_02596; GCA_001636425_02659; GCA_001636425_02660; GCA_001636425_02764; GCA_001636425_02904; GCA_001636425_03008; GCA_001636425_03230; GCA_001636425_03231; GCA_001636425_03483; GCA_001636425_03484; GCA_001636425_03485; GCA_001636425_03582; GCA_001636425_03583; GCA_001636425_03737; GCA_001636425_04035; GCA_001636425_04100; GCA_001636425_04112; GCA_001636425_04113; GCA_001636425_04114; GCA_001636425_04183; GCA_001636425_04190; GCA_001636425_04191; GCA_001636425_04200; GCA_001636425_04257; GCA_001636425_04406; GCA_001636425_04635; GCA_001636425_04636; GCA_001636425_04637; GCA_001636425_04775; GCA_001636425_04830; GCA_001636425_04831; GCA_001636425_04865 -> Mixed, incl. beta-Lactam resistance, and Helix_turn_helix multiple antibiotic resistance protein
